Pyruvate metabolism - Rhodococcus sp. 008
KEGG pathway rhod00620
Organism: Rhodococcus sp. 008 (Prokaryotes > Bacteria > Actinomycetota > Rhodococcus)
The steps and any description are KEGG's general ones. This genome's genes are matched to them by orthology.
Class: Metabolism > Carbohydrate metabolism

[Pyruvate oxidation, pyruvate => acetyl-CoA (module M00307, complete in this genome)]
(1) Pyruvate + Thiamin diphosphate => 2-(alpha-Hydroxyethyl)thiamine diphosphate. Pyruvate + Thiamin diphosphate <=> 2-(alpha-Hydroxyethyl)thiamine diphosphate + CO2 (R00014, EC 1.2.4.1). Catalysed by pyruvate dehydrogenase E1 component: AOT96_10825, AOT96_28405.
(2) 2-(alpha-Hydroxyethyl)thiamine diphosphate + Enzyme N6-(lipoyl)lysine <=> [Dihydrolipoyllysine-residue acetyltransferase] S-acetyldihydrolipoyllysine + Thiamin diphosphate (R03270, EC 1.2.4.1). Catalysed by pyruvate dehydrogenase E1 component: AOT96_10825, AOT96_28405.
(3) [Dihydrolipoyllysine-residue acetyltransferase] S-acetyldihydrolipoyllysine <=> Acetyl-CoA + Enzyme N6-(dihydrolipoyl)lysine. Acetyl-CoA + Enzyme N6-(dihydrolipoyl)lysine <=> CoA + [Dihydrolipoyllysine-residue acetyltransferase] S-acetyldihydrolipoyllysine (R02569, EC 2.3.1.12). Catalysed by pyruvate dehydrogenase E2 component (dihydrolipoyllysine-residue acetyltransferase): AOT96_03165, AOT96_11040, AOT96_28070.
  Alternative to steps 1-3: Pyruvate => Acetyl-CoA. Pyruvate + CoA + NAD+ <=> Acetyl-CoA + CO2 + NADH + H+ (R00209, EC 1.2.1.104). Catalysed by pyruvate dehydrogenase E1 component: AOT96_10825, AOT96_28405; dihydrolipoyl dehydrogenase: AOT96_03160, AOT96_05195, AOT96_10135, AOT96_11045, AOT96_18180; pyruvate dehydrogenase E2 component (dihydrolipoyllysine-residue acetyltransferase): AOT96_03165, AOT96_11040, AOT96_28070.
(4) Enzyme N6-(dihydrolipoyl)lysine <=> Enzyme N6-(lipoyl)lysine. Enzyme N6-(dihydrolipoyl)lysine + NAD+ <=> Enzyme N6-(lipoyl)lysine + NADH + H+ (R07618, EC 1.8.1.4). Catalysed by dihydrolipoyl dehydrogenase: AOT96_03160, AOT96_05195, AOT96_10135, AOT96_11045, AOT96_18180.

[Phosphate acetyltransferase-acetate kinase pathway, acetyl-CoA => acetate (module M00579, complete in this genome)]
(1) Acetyl-CoA <=> Acetyl phosphate. Acetyl-CoA + Orthophosphate <=> CoA + Acetyl phosphate (R00230, EC 2.3.1.8). Catalysed by phosphate acetyltransferase: AOT96_17860.
(2) Acetyl phosphate <=> Acetate. ATP + Acetate <=> ADP + Acetyl phosphate (R00315, EC 2.7.2.1). Catalysed by acetate kinase: AOT96_17865.

[CAM (Crassulacean acid metabolism), dark (module M00168, complete in this genome)]
(1) Phosphoenolpyruvate + CO2 => Oxaloacetate. Orthophosphate + Oxaloacetate <=> H2O + Phosphoenolpyruvate + CO2 (R00345, EC 4.1.1.31). Catalysed by phosphoenolpyruvate carboxylase: AOT96_25325.
(2) Oxaloacetate <=> (S)-Malate. (S)-Malate + NAD+ <=> Oxaloacetate + NADH + H+ (R00342, EC 1.1.1.37). Catalysed by malate dehydrogenase: AOT96_24840.

[Further reactions]
  Pyruvate <=> Phosphoenolpyruvate. ATP + Pyruvate + Orthophosphate <=> AMP + Phosphoenolpyruvate + Diphosphate (R00206, EC 2.7.9.1). Catalysed by pyruvate, orthophosphate dikinase: AOT96_32140.
  Phosphoenolpyruvate => Pyruvate. ATP + Pyruvate <=> ADP + Phosphoenolpyruvate (R00200, EC 2.7.1.40). Catalysed by pyruvate kinase: AOT96_26840.
  Acetyl phosphate => Acetate. Acetyl phosphate + H2O <=> Acetate + Orthophosphate (R00317, EC 3.6.1.7). Catalysed by acylphosphatase: AOT96_22905.
  Acetate <=> Acetyl adenylate. ATP + Acetate <=> Diphosphate + Acetyl adenylate (R00316, EC 6.2.1.1). Catalysed by acetyl-CoA synthetase: AOT96_09010, AOT96_13140, AOT96_23180, AOT96_33615.
  Acetyl adenylate <=> Acetyl-CoA. Acetyl adenylate + CoA <=> AMP + Acetyl-CoA (R00236, EC 6.2.1.1). Catalysed by acetyl-CoA synthetase: AOT96_09010, AOT96_13140, AOT96_23180, AOT96_33615.
  Acetyl-CoA => Acetoacetyl-CoA. 2 Acetyl-CoA <=> CoA + Acetoacetyl-CoA (R00238, EC 2.3.1.9). Catalysed by acetyl-CoA C-acetyltransferase: AOT96_01500, AOT96_01945, AOT96_02680, AOT96_02685, AOT96_05955, AOT96_06070, AOT96_06575, AOT96_08620, AOT96_11620, AOT96_12620, AOT96_12720, AOT96_15030, AOT96_15930, AOT96_16415, AOT96_29935, AOT96_30825, AOT96_31975, AOT96_33415.
  Acetyl-CoA => (S)-Malate. (S)-Malate + CoA <=> Acetyl-CoA + H2O + Glyoxylate (R00472, EC 2.3.3.9). Catalysed by malate synthase: AOT96_26240.
  (S)-Malate <=> Pyruvate. (S)-Malate + NAD+ <=> Pyruvate + CO2 + NADH + H+ (R00214, EC 1.1.1.38). Catalysed by malate dehydrogenase (oxaloacetate-decarboxylating): AOT96_00840.
  Pyruvate => Oxaloacetate. ATP + Pyruvate + HCO3- <=> ADP + Orthophosphate + Oxaloacetate (R00344, EC 6.4.1.1). Catalysed by pyruvate carboxylase: AOT96_22860.
  Pyruvate => Acetate. Pyruvate + Ubiquinone + H2O <=> Acetate + Ubiquinol + CO2 (R03145, EC 1.2.5.1). Catalysed by pyruvate dehydrogenase (quinone): AOT96_27630.
  Acetate <=> Acetyl-CoA. Succinyl-CoA + Acetate <=> Acetyl-CoA + Succinate (R10343, EC 2.8.3.18). Catalysed by succinyl-CoA:acetate CoA-transferase: AOT96_08215.
  Acetyl-CoA => Malonyl-CoA. ATP + Acetyl-CoA + HCO3- <=> ADP + Orthophosphate + Malonyl-CoA (R00742, EC 6.4.1.2). Catalysed by acetyl-CoA carboxylase biotin carboxyl carrier protein: AOT96_21300; acetyl-CoA/propionyl-CoA/long-chain acyl-CoA carboxylase, biotin carboxylase, biotin carboxyl carrier protein: AOT96_16575, AOT96_20970; acetyl-CoA/propionyl-CoA carboxylase carboxyl transferase subunit: AOT96_28430.
  Acetyl-CoA => alpha-Isopropylmalate. alpha-Isopropylmalate + CoA <=> Acetyl-CoA + 3-Methyl-2-oxobutanoic acid + H2O (R01213, EC 2.3.3.13). Catalysed by 2-isopropylmalate synthase: AOT96_12775, AOT96_15695.
  Phosphoenolpyruvate => Pyruvate. Nucleoside triphosphate + Pyruvate <=> NDP + Phosphoenolpyruvate (R02320, EC 2.7.1.40). Catalysed by pyruvate kinase: AOT96_26840.
  Oxaloacetate <=> Phosphoenolpyruvate. GTP + Oxaloacetate <=> GDP + Phosphoenolpyruvate + CO2 (R00431, EC 4.1.1.32). Catalysed by phosphoenolpyruvate carboxykinase (GTP): AOT96_15785, AOT96_30810.
  Oxaloacetate <=> Phosphoenolpyruvate. ITP + Oxaloacetate <=> IDP + Phosphoenolpyruvate + CO2 (R00726, EC 4.1.1.32). Catalysed by phosphoenolpyruvate carboxykinase (GTP): AOT96_15785, AOT96_30810.
  (S)-Malate <=> Fumarate. (S)-Malate <=> Fumarate + H2O (R01082, EC 4.2.1.2). Catalysed by fumarate hydratase, class I: AOT96_01220; fumarate hydratase, class II: aspA (AOT96_01360).
  (S)-Malate <=> Oxaloacetate. (S)-Malate + FAD <=> Oxaloacetate + FADH2 (R01257, EC 1.1.5.4). Catalysed by malate dehydrogenase (quinone): AOT96_23385.
  (S)-Lactate => Acetate. (S)-Lactate + Oxygen <=> Acetate + CO2 + H2O (R00319, EC 1.13.12.4). Catalysed by lactate 2-monooxygenase: AOT96_11905.
  (S)-Lactate <=> Pyruvate. (S)-Lactate + NAD+ <=> Pyruvate + NADH + H+ (R00703, EC 1.1.1.27). Catalysed by L-lactate dehydrogenase: AOT96_01255.
  Ethanol <=> Acetaldehyde. Ethanol + NADP+ <=> Acetaldehyde + NADPH + H+ (R00746, EC 1.1.1.2). Catalysed by alcohol dehydrogenase (NADP+): AOT96_18365.
  Acetaldehyde <=> Acetyl-CoA. Acetaldehyde + CoA + NAD+ <=> Acetyl-CoA + NADH + H+ (R00228, EC 1.2.1.10). Catalysed by acetaldehyde dehydrogenase: AOT96_09090, AOT96_14475.
  Acetaldehyde <=> Acetate. Acetaldehyde + NAD+ + H2O <=> Acetate + NADH + H+ (R00710, EC 1.2.1.3). Catalysed by aldehyde dehydrogenase (NAD+): AOT96_08940, AOT96_13315, AOT96_15845, AOT96_27020, AOT96_30700, AOT96_31855, AOT96_32115.
  Acetaldehyde <=> Acetate. Acetaldehyde + NADP+ + H2O <=> Acetate + NADPH + H+ (R00711, EC 1.2.1.-). Catalysed by aldehyde dehydrogenase: AOT96_19520.
  Ethanol <=> Acetaldehyde. Ethanol + NAD+ <=> Acetaldehyde + NADH + H+ (R00754, EC 1.1.1.1). Catalysed by S-(hydroxymethyl)glutathione dehydrogenase / alcohol dehydrogenase: AOT96_28445; alcohol dehydrogenase, propanol-preferring: AOT96_08670, AOT96_22685, AOT96_33515.
  (R)-S-Lactoylglutathione => (R)-Lactate. (R)-S-Lactoylglutathione + H2O <=> Glutathione + (R)-Lactate (R01736, EC 3.1.2.6). Catalysed by hydroxyacylglutathione hydrolase: AOT96_16675, AOT96_24825.

[Modules complete in this genome]
  Phosphate acetyltransferase-acetate kinase pathway, acetyl-CoA => acetate (M00579)
  CAM (Crassulacean acid metabolism), dark (M00168)
  Pyruvate oxidation, pyruvate => acetyl-CoA (M00307)
